# Cytoskeleton organisation > actin and tubulin folding

Organism: Setaria italica
Source: MapMan bin assignment (PLAZA 5.0)

Cytoskeleton organisation > actin and tubulin folding > CCT chaperonin folding complex (11):
Seita.1G081200, Seita.2G010200, Seita.3G039600, Seita.4G052500, Seita.4G173200, Seita.4G239100, Seita.4G254100, Seita.5G061900, Seita.7G190300, Seita.8G160500, Seita.9G569100

Cytoskeleton organisation > actin and tubulin folding > Prefoldin co-chaperone complex (7):
- Seita.1G019900
- Seita.1G154600
- Seita.3G334500
- Seita.4G007500
- Seita.8G156700
- Seita.9G163500
- Seita.9G213600

Cytoskeleton organisation > actin and tubulin folding > post-CCT Tubulin folding pathway (8):
Seita.9G197000, Seita.1G194300, Seita.1G365100, Seita.3G002000, Seita.9G575400, Seita.1G193900, Seita.3G401600, Seita.3G070300

Identifier: 20.3
Parent bin: Cytoskeleton organisation
Child terms with annotated genes: Cytoskeleton organisation > actin and tubulin folding > CCT chaperonin folding complex (11); Cytoskeleton organisation > actin and tubulin folding > Prefoldin co-chaperone complex (7); Cytoskeleton organisation > actin and tubulin folding > post-CCT Tubulin folding pathway (8)
